EMBL GEMs Knoellia sinensis KCTC 19936: Arginine and proline metabolism
Organism: Knoellia sinensis KCTC 19936
31 reactions and 27 genes.
The model file names no subsystems; reactions are grouped by the subsystem or pathway that their identifiers have in BiGG, VMH, KEGG or MetaCyc, so a group may be only a fragment of its pathway.

reaction | equation | compartment | EC | gene rule | PMID
ACODA: Acetylornithine deacetylase | N2-Acetyl-L-ornithine + H2O => Acetate + Ornithine | cytosol | 3.5.1.16 | WP_084072326.1 | -
OCBT: Ornithine carbamoyltransferase | Carbamoyl phosphate + Ornithine <=> L-Citrulline + H+ + Phosphate | cytosol | 2.1.3.3 | WP_035910519.1 | -
ARGSS: Argininosuccinate synthase | L-Aspartate + ATP + L-Citrulline => AMP + N(omega)-(L-Arginino)succinate + H+ + Diphosphate | cytosol | 6.3.4.5 | WP_035910663.1 | -
ARGSL: Argininosuccinate lyase | N(omega)-(L-Arginino)succinate <=> L-Arginine + Fumarate | cytosol | 4.3.2.1 | WP_035910512.1 or WP_035910663.1 | -
ARGDC: Arginine decarboxylase | L-Arginine + H+ => Agmatine + CO2 | cytosol | 4.1.1.19 | - | -
AGMT: Agmatinase | Agmatine + H2O => Putrescine + Urea | cytosol | 3.5.3.11 | WP_035919090.1 | -
PTRCTA: Putrescine Transaminase | 2-Oxoglutarate + Putrescine => 4-Aminobutanal + L-Glutamate | cytosol | 2.6.1.82 | - | -
ABUTD: Aminobutyraldehyde dehydrogenase | 4-Aminobutanal + H2O + NAD+ => 4-Aminobutanoate + 2 H+ + NADH | cytosol | 1.2.1.3 | WP_035918681.1 | -
ABTA: 4-aminobutyrate transaminase | 4-Aminobutanoate + 2-Oxoglutarate => L-Glutamate + Succinic semialdehyde | cytosol | 2.6.1.19 | WP_035912007.1 | -
ACGS: N-acetylglutamate synthase | Acetyl-CoA + L-Glutamate => N-Acetyl-L-glutamate + CoA + H+ | cytosol | 2.3.1.1 | WP_035910528.1 or WP_084072260.1 | -
ACGK: Acetylglutamate kinase | N-Acetyl-L-glutamate + ATP => N-Acetyl-L-glutamyl 5-phosphate + ADP | cytosol | 2.7.2.8 | WP_052109247.1 | -
AGPR: N-acetyl-g-glutamyl-phosphate reductase | N-Acetyl-L-glutamate 5-semialdehyde + NADP+ + Phosphate <=> N-Acetyl-L-glutamyl 5-phosphate + H+ + NADPH | cytosol | 1.2.1.38 | WP_035911631.1 | -
ACOTA: Acetylornithine transaminase | N2-Acetyl-L-ornithine + 2-Oxoglutarate <=> N-Acetyl-L-glutamate 5-semialdehyde + L-Glutamate | cytosol | 2.6.1.11 | WP_035910522.1 | -
NACODA: N-acetylornithine deacetylase | N-Acetyl-L-glutamate 5-semialdehyde + H2O => Acetate + L-Glutamate 5-semialdehyde | cytosol | - | WP_084072326.1 | -
G5SADs: L-glutamate 5-semialdehyde dehydratase (spontaneous) | L-Glutamate 5-semialdehyde => 1-Pyrroline-5-carboxylate + H+ + H2O | cytosol | - | none (spontaneous) | -
P5CD: 1-pyrroline-5-carboxylate dehydrogenase | 1-Pyrroline-5-carboxylate + 2 H2O + NAD+ => L-Glutamate + H+ + NADH | cytosol | 1.5.1.12 | WP_035916043.1 | -
GLU5K: Glutamate 5-kinase | ATP + L-Glutamate => ADP + L-Glutamate 5-phosphate | cytosol | 2.7.2.11 | WP_035919219.1 | -
G5SD: Glutamate-5-semialdehyde dehydrogenase | L-Glutamate 5-phosphate + H+ + NADPH => L-Glutamate 5-semialdehyde + NADP+ + Phosphate | cytosol | 1.2.1.41 | WP_084072342.1 | -
G5SD2: Glutamate 5 semialdehyde dehydrogenase | L-Glutamate 5-phosphate + H+ + NADH => L-Glutamate 5-semialdehyde + NAD+ + Phosphate | cytosol | 1.2.1.41 | WP_084072342.1 | -
P5CR: Pyrroline-5-carboxylate reductase | 1-Pyrroline-5-carboxylate + 2 H+ + NADPH => NADP+ + L-Proline | cytosol | 1.5.1.2 | WP_035913738.1 | -
PROD2: Proline dehydrogenase | FAD + L-Proline => 1-Pyrroline-5-carboxylate + FADH2 + H+ | cytosol | 1.5.99.8 | WP_035913740.1 | -
P5CRx: Pyrroline-5-carboxylate reductase(nadh) | 1-Pyrroline-5-carboxylate + 2 H+ + NADH => NAD+ + L-Proline | cytosol | 1.5.99.8 | WP_035913738.1 | -
SSALx: Succinate-semialdehyde dehydrogenase (NAD) | H2O + NAD+ + Succinic semialdehyde => 2 H+ + NADH + Succinate | cytosol | 1.2.1.24 | WP_035916774.1 | -
SSALy: Succinate-semialdehyde dehydrogenase (NADP) | H2O + NADP+ + Succinic semialdehyde => 2 H+ + NADPH + Succinate | cytosol | 1.2.1.79 | WP_035914723.1 or WP_035916774.1 | -
SPMS: Spermidine synthase | S-Adenosylmethioninamine + Putrescine => 5-Methylthioadenosine + H+ + Spermidine | cytosol | 2.5.1.16 | WP_084071895.1 | -
MTAN: Methylthioadenosine nucleosidase | 5-Methylthioadenosine + H2O => 5-Methylthio-D-ribose + Adenine | cytosol | 3.2.2.9 | WP_084072167.1 | -
ORNCD: Ornithine cyclodeaminase | Ornithine => Ammonium + L-Proline | cytosol | 4.3.1.12 | WP_035910810.1 | -
ORNTA: Ornithine transaminase | 2-Oxoglutarate + Ornithine => L-Glutamate + L-Glutamate 5-semialdehyde | cytosol | 2.6.1.13 | WP_035918621.1 | -
ADMDC: Adenosylmethionine decarboxylase | S-Adenosyl-L-methionine + H+ => S-Adenosylmethioninamine + CO2 | cytosol | 4.1.1.50 | - | -
AMPTASEPG: Aminopeptidase (pro-gly) | H2O + L-Prolinylglycine => Glycine + L-Proline | cytosol | - | WP_035913101.1 or WP_084071941.1 | -
CBPS: Carbamoyl-phosphate synthase (glutamine-hydrolysing) | 2 ATP + L-Glutamine + H2O + Bicarbonate => 2 ADP + Carbamoyl phosphate + L-Glutamate + 2 H+ + Phosphate | cytosol | 6.3.5.5 | WP_035915295.1 or WP_035915297.1 | -

Genes: WP_035912007.1, WP_035918681.1, WP_052109247.1, WP_035910528.1, WP_084072260.1, WP_084072326.1, WP_035910522.1, WP_035919090.1, WP_035911631.1, WP_035913101.1, WP_084071941.1, WP_035910512.1, WP_035910663.1, WP_035915295.1, WP_035915297.1, WP_084072342.1, WP_035919219.1, WP_084072167.1, WP_035910519.1, WP_035910810.1, WP_035918621.1, WP_035916043.1, WP_035913738.1, WP_035913740.1, WP_084071895.1, WP_035916774.1, WP_035914723.1